EIF5A hypusination in Lutzomyia longipalpis

Class: Protein modification. Proteins placed by automatic annotation (unreviewed entries).

Member: deoxyhypusine monooxygenase (EC 1.14.99.29). Genes: LLOJ000636 (A0A1B0C9L4)
  [eIF5A protein]-deoxyhypusine + AH2 + O2 = [eIF5A protein]-hypusine + A + H2O [RHEA:14101]
